Target: EGR3
Organism: Homo sapiens
Evidence: text mining, prediction, high-throughput screens or automatic expansion of pathway diagrams; not curated as such by hand
Identifier: Q06889
Protein name: Early growth response protein 3

Text-mined or predicted regulation:
1. EGR2 (E3 SUMO-protein ligase EGR2) induces transcription of EGR3 [ExTRI; PMID 20506119]
2. NRG1 (Pro-neuregulin-1, membrane-bound isoform) induces transcription of EGR3 [ExTRI; PMID 23318675]
3. SSRP1 (FACT complex subunit SSRP1) induces transcription of EGR3 [ExTRI; PMID 16901909]
4. Transcription factors without a cited paper, each regulates transcription of EGR3: BCL11A, CREM, ELF1, KLF13, ZNF207 [ReMap, DoRothEA confidence D]; CTCF, ETS1, FOXA1, GATA2, GATA3, SOX2, STAT1, TFAP2C, ZNF263 [PAZAR, DoRothEA confidence D]; E2F4 [HOCOMOCO, PAZAR, DoRothEA confidence C]; EGR1 [ARACNe-GTEx, PAZAR, ReMap, DoRothEA confidence B]; SUZ12, TCF4 [ENCODE-proximal]